A KEGG organism pathway
Organism: Eucyclogobius newberryi (tidewater goby) (Eukaryotes > Animals > Fishes > other Teleostei)
The steps and any description are KEGG's general ones. This genome's genes are matched to them by orthology.

Interactions and regulation (reference wiring, genes placed by orthology):
  Key: -> activation, -| inhibition, => induced expression, =| repressed expression, --- binding, -+- dissociation, ..> indirect effect, -/- lost interaction, ... state change.
  the complex of eea1 + rab5ab group (rab5ab, rab5b, rab5c, 140361692 [RAB5A], 140368973 [RAB5C]) --- pik3c3
  the complex of dync1h1 group (dync1h1, dync2h1, dync1i2a, dync1li1, dync1li2, 140356377 [DYNC1I]) + rilp --- the complex of tuba5 group (tuba5, 140349499 [TUBA], 140349584 [TUBA], 140359378 [TUBA], 140359846 [TUBA], 140359847 [TUBA], 140359848 [TUBA], 140362672 [TUBA], 140362704 [TUBA], 140362705 [TUBA], 140362706 [TUBA], 140362721 [TUBA], 140362722 [TUBA], 140368793 [TUBA]) + tubb2b group (tubb2b, tubb4bl, tubb1, 140356541 [TUBB], 140362152 [TUBB], 140364426 [TUBB], 140366059 [TUBB], 140371026 [TUBB], 140373699 [TUBB], 140376981 [TUBB], 140381700 [TUBB])
  tuba5 group --- tubb2b group

Genes:
  pik3c3 (140371421): phosphatidylinositol 3-kinase [K00914; EC 2.7.1.137]
  pikfyve (140359784): 1-phosphatidylinositol-3-phosphate 5-kinase [K00921; EC 2.7.1.150]
  140353899: phosphatidylinositol 4,5-bisphosphate 3-kinase catalytic subunit alpha isoform-like [K00922; EC 2.7.1.153]
  pik3cb (140376104): phosphatidylinositol 4,5-bisphosphate 3-kinase catalytic subunit beta isoform [K00922; EC 2.7.1.153]
  alpi.1 (140354207): alkaline phosphatase [K01077; EC 3.1.3.1]
  140354224: alkaline phosphatase [K01077; EC 3.1.3.1]
  alpl (140365646): alkaline phosphatase [K01077; EC 3.1.3.1]
  alp3 (140370103): alkaline phosphatase [K01077; EC 3.1.3.1]
  ctsbb (140357737): cathepsin B [K01363; EC 3.4.22.1]
  ctsba (140381160): cathepsin B [K01363; EC 3.4.22.1]
  ctsla (140346487): cathepsin L [K01365; EC 3.4.22.15]
  cts12 (140353562): cathepsin L [K01365; EC 3.4.22.15]
  ctsl.1 (140374825): cathepsin L [K01365; EC 3.4.22.15]
  ctsd (140381279): cathepsin D [K01379; EC 3.4.23.5]
  140346746: dynamin-1-like [K01528; EC 3.6.5.5]
  atp6v1h (140356110): V-type H+-transporting ATPase subunit H [K02144]
  atp6v1ab (140364611): V-type H+-transporting ATPase subunit A [K02145; EC 7.1.2.2]
  140356350: V-type proton ATPase subunit d 1-like [K02146]
  atp6v1b2a (140351077): V-type H+-transporting ATPase subunit B [K02147]
  atp6v1c1b (140361681): V-type H+-transporting ATPase subunit C [K02148]
  140370571: V-type H+-transporting ATPase subunit C [K02148]
  140373846: V-type H+-transporting ATPase subunit C [K02148]
  atp6v1d (140360695): V-type H+-transporting ATPase subunit D [K02149]
  atp6v1e1a (140348708): V-type H+-transporting ATPase subunit E [K02150]
  atp6v1e1b (140368194): V-type H+-transporting ATPase subunit E [K02150]
  atp6v1f (140367132): V-type H+-transporting ATPase subunit F [K02151]
  atp6v1g1 (140367062): V-type H+-transporting ATPase subunit G [K02152]
  atp6v0e1 (140347335): V-type H+-transporting ATPase subunit e [K02153]
  atp6v0e2 (140377707): V-type H+-transporting ATPase subunit e [K02153]
  140347199: V-type H+-transporting ATPase subunit a [K02154]
  tcirg1b (140354565): V-type H+-transporting ATPase subunit a [K02154]
  140358103: V-type H+-transporting ATPase subunit a [K02154]
  atp6v0a2a (140368394): V-type H+-transporting ATPase subunit a [K02154]
  atp6v0a1b (140369075): V-type H+-transporting ATPase subunit a [K02154]
  140377378: V-type H+-transporting ATPase subunit a [K02154]
  atp6v0ca (140357960): V-type H+-transporting ATPase 16kDa proteolipid subunit [K02155]
  atp6v0cb (140369025): V-type H+-transporting ATPase 16kDa proteolipid subunit [K02155]
  140346583: phosphatidylinositol 3-kinase regulatory subunit alpha-like isoform X1 [K02649]
  atp6v0b (140356117): V-type H+-transporting ATPase 21kDa proteolipid subunit [K03661]
  atp6ap1b (140362708): V-type H+-transporting ATPase S1 subunit [K03662]
  atp6ap1a (140363566): V-type H+-transporting ATPase S1 subunit [K03662]
  140359094: LOW QUALITY PROTEIN: complement C3-like [K03990]
  rac1a (140369051): Ras-related C3 botulinum toxin substrate 1 [K04392]
  140370091: dynactin subunit 1-like isoform X1 [K04648]
  140372172: dynactin subunit 1-like [K04648]
  thbs4a (140346667): thrombospondin 2/3/4/5 [K04659]
  thbs2a (140350873): thrombospondin 2/3/4/5 [K04659]
  comp (140353699): thrombospondin 2/3/4/5 [K04659]
  thbs4b (140367889): thrombospondin 2/3/4/5 [K04659]
  140369171: thrombospondin 2/3/4/5 [K04659]
  thbs3a (140373652): thrombospondin 2/3/4/5 [K04659]
  cftr (140349062): cystic fibrosis transmembrane conductance regulator [K05031; EC 5.6.1.6]
  tlr1 (140354574): toll-like receptor 1 [K05398]
  tap1 (140373981): ATP-binding cassette, subfamily B (MDR/TAP), member 2 [K05653; EC 7.4.2.14]
  tap2a (140362167): ATP-binding cassette, subfamily B (MDR/TAP), member 3 [K05654; EC 7.4.2.14]
  tap2t (140369503): ATP-binding cassette, subfamily B (MDR/TAP), member 3 [K05654; EC 7.4.2.14]
  actb2 (140358729): (RefSeq) actin, cytoplasmic 2 [K05692]
  140378198: actin, cytoplasmic 2 [K05692]
  syk (140367512): spleen tyrosine kinase [K05855; EC 2.7.10.2]
  cd36 (140368209): CD36 antigen [K06259]
  itgam.1 (140368758): integrin alpha M [K06461]
  itgam.3 (140369074): integrin alpha M [K06461]
  itgb2 (140360062): integrin beta 2 [K06464]
  140346555: integrin alpha 2 [K06481]
  itga5 (140362950): integrin alpha 5 [K06484]
  140365298: integrin alpha 5 [K06484]
  itgav (140359109): integrin alpha V [K06487]
  itgb3a (140358198): integrin beta 3 [K06493]
  140368877: integrin beta 3 [K06493]
  cd63 (140362926): CD63 antigen [K06497]
  140371092: high affinity immunoglobulin gamma Fc receptor I [K06498]
  lamp2 (140350473): lysosomal-associated membrane protein 1/2 [K06528]
  lamp1b (140359648): lysosomal-associated membrane protein 1/2 [K06528]
  lamp1a (140381190): lysosomal-associated membrane protein 1/2 [K06528]
  mrc1b (140356083): mannose receptor, C type [K06560]
  mrc2 (140358199): mannose receptor, C type [K06560]
  140362581: mannose receptor, C type [K06560]
  mrc1a (140364698): mannose receptor, C type [K06560]
  140367957: mannose receptor, C type [K06560]
  pla2r1 (140381392): mannose receptor, C type [K06560]
  140369516: C-type lectin domain family 4 member L/M [K06563]
  itgb5 (140359814): integrin beta 5 [K06588]
  140371076: class I histocompatibility antigen, F10 alpha chain-like isoform X1 [K06751]
  140373869: class II histocompatibility antigen, B-L beta chain-like [K06752]
  sec61g (140364505): protein transport protein SEC61 subunit gamma and related proteins [K07342]
  140349499: tubulin alpha chain-like [K07374]
  140349584: tubulin alpha-1A chain-like [K07374]
  140359378: tubulin alpha chain-like [K07374]
  140359846: tubulin alpha chain [K07374]
  140359847: tubulin alpha chain-like [K07374]
  140359848: tubulin alpha chain-like [K07374]
  140362672: tubulin alpha chain-like [K07374]
  140362704: tubulin alpha-1B chain-like [K07374]
  140362705: tubulin alpha chain-like [K07374]
  140362706: tubulin alpha-1C chain [K07374]
  140362721: tubulin alpha-1A chain [K07374]
  140362722: tubulin alpha-1B chain [K07374]
  tuba5 (140362922): (RefSeq) tubulin alpha 5 [K07374]
  140368793: tubulin alpha chain-like [K07374]
  tubb2b (140347171): (RefSeq) tubulin beta-2b chain [K07375]
  140356541: tubulin beta-2A chain isoform X1 [K07375]
  tubb4bl (140358379): (RefSeq) tubulin beta-4B chain [K07375]
  140362152: tubulin beta chain [K07375]
  140364426: tubulin beta chain-like [K07375]
  tubb1 (140365983): (RefSeq) tubulin beta-1 chain [K07375]
  140366059: tubulin beta-4B chain-like [K07375]
  140371026: tubulin beta-4B chain [K07375]
  140373699: tubulin beta chain-like [K07375]
  140376981: tubulin beta-4B chain-like [K07375]
  140381700: tubulin beta-4B chain-like [K07375]
  140378274: Ras-related C3 botulinum toxin substrate 2 [K07860]
  rab27a (140381132): Ras-related protein Rab-27A [K07885]
  140361692: Ras-related protein Rab-5A [K07887]
  rab5ab (140373651): Ras-related protein Rab-5A [K07887]
  rab5b (140359775): Ras-related protein Rab-5B [K07888]
  rab5c (140358118): Ras-related protein Rab-5C [K07889]
  140368973: Ras-related protein Rab-5C [K07889]
  cyba (140381656): cytochrome b-245, alpha polypeptide [K08009]
  ncf2 (140364435): neutrophil cytosolic factor 2 [K08010]
  ncf1 (140376629): neutrophil cytosolic factor 1 [K08011]
  ncf4 (140357108): neutrophil cytosolic factor 4 [K08012]
  canx (140365181): calnexin [K08054]
  calr (140353644): calreticulin [K08057]
  calr3b (140356053): calreticulin [K08057]
  pik3r4 (140373639): phosphoinositide-3-kinase, regulatory subunit 4 [K08333; EC 2.7.11.1]
  becn1 (140369453): beclin [K08334]
  atg12 (140373710): ubiquitin-like protein ATG12 [K08336]
  atg7 (140366021): ubiquitin-like modifier-activating enzyme ATG7 [K08337]
  atg5 (140362357): autophagy-related protein 5 [K08339]
  140371945: GABA(A) receptor-associated protein [K08341]
  140374351: GABA(A) receptor-associated protein [K08341]
  gabarapl2 (140381251): GABA(A) receptor-associated protein [K08341]
  atg4b (140353634): cysteine protease ATG4 [K08342; EC 3.4.22.-]
  atg4c (140354219): cysteine protease ATG4 [K08342; EC 3.4.22.-]
  140358598: cysteine protease ATG4 [K08342; EC 3.4.22.-]
  atg4da (140377698): cysteine protease ATG4 [K08342; EC 3.4.22.-]
  atg3 (140362011): ubiquitin-like-conjugating enzyme ATG3 [K08343]
  stx7l (140364355): syntaxin 7 [K08488]
  140370375: synaptosomal-associated protein 23 [K08508]
  vamp7 (140354698): vesicle-associated membrane protein 7 [K08515]
  sec22bb (140354292): vesicle transport protein SEC22 [K08517]
  sec22ba (140356352): vesicle transport protein SEC22 [K08517]
  sec61b (140374334): protein transport protein SEC61 subunit beta [K09481]
  m6pr (140373503): cation-dependent mannose-6-phosphate receptor [K10089]
  tlr18 (140373738): toll-like receptor 2 [K10159]
  dync1h1 (140370222): (RefSeq) cytoplasmic dynein 1 heavy chain 1 isoform X1 [K10413]
  dync2h1 (140375542): (RefSeq) cytoplasmic dynein 2 heavy chain 1 [K10414]
  140356377: dynein, cytoplasmic 1, intermediate chain 2a-like isoform X1 [K10415]
  dync1i2a (140359494): (RefSeq) dynein, cytoplasmic 1, intermediate chain 2a isoform X1 [K10415]
  dync1li1 (140361754): (RefSeq) cytoplasmic dynein 1 light intermediate chain 1 [K10416]
  dync1li2 (140381347): (RefSeq) cytoplasmic dynein 1 light intermediate chain 2 [K10416]
  dync2li1 (140350892): (RefSeq) cytoplasmic dynein 2 light intermediate chain 1 [K10417]
  dynll1 (140347566): (RefSeq) dynein light chain 1, cytoplasmic [K10418]
  dynll2b (140360762): (RefSeq) dynein, light chain, LC8-type 2b [K10418]
  dynll2a (140380242): (RefSeq) dynein, light chain, LC8-type 2a [K10418]
  140365560: dynein light chain roadblock-type 1 [K10419]
  dynlt1b (140358306): (RefSeq) dynein light chain Tctex-type 1 [K10420]
  140359177: dynein light chain Tctex-type 3-like [K10420]
  140364714: dynein light chain Tctex-type 1-like [K10420]
  dctn2 (140365340): (RefSeq) dynactin subunit 2 isoform X1 [K10424]
  dctn3 (140362358): (RefSeq) dynactin subunit 3 [K10425]
  dctn4 (140354621): (RefSeq) dynactin subunit 4 isoform X1 [K10426]
  dctn5 (140357600): (RefSeq) dynactin subunit 5 [K10427]
  dctn6 (140372059): (RefSeq) dynactin subunit 6 [K10428]
  140377609: dynactin subunit 6-like [K10428]
  map1lc3cl (140347043): (RefSeq) microtubule-associated protein 1 light chain 3 gamma [K10435]
  map1lc3b (140348650): (RefSeq) microtubule-associated proteins 1A\/1B light chain 3B [K10435]
  140365566: microtubule-associated protein 1 light chain 3 alpha [K10435]
  map1lc3c (140377898): (RefSeq) microtubule-associated proteins 1A\/1B light chain 3C [K10435]
  140365525: protein transport protein SEC61 subunit alpha [K10956]
  sec61a1a (140366049): protein transport protein SEC61 subunit alpha [K10956]
  hgs (140358380): hepatocyte growth factor-regulated tyrosine kinase substrate [K12182]
  eea1 (140348571): early endosome antigen 1 [K12478]
  nos1 (140346407): nitric-oxide synthase, brain [K13240; EC 1.14.13.39]
  stx4 (140369497): syntaxin 4 [K13502]
  vamp2 (140360990): vesicle-associated membrane protein 2 [K13504]
  140361535: vesicle-associated membrane protein 2 [K13504]
  vamp3 (140375604): vesicle-associated membrane protein 3 [K13505]
  stx12 (140361765): syntaxin 12/13 [K13813]
  140374480: syntaxin 12/13 [K13813]
  coro1a (140358757): (RefSeq) coronin-1A [K13882]
  rilp (140377302): Rab-interacting lysosomal protein [K13883]
  marco (140359377): macrophage receptor with collagenous structure [K13884]
  scarb1 (140367666): scavenger receptor class B, member 1 [K13885]
  actr1b (140367630): (RefSeq) actin related protein 1B [K16575]
  actr10 (140354775): (RefSeq) actin-related protein 10 [K16576]
  thbs1b (140360486): thrombospondin 1 [K16857]
  140370868: thrombospondin 1 [K16857]
  atg16l1 (140376574): autophagy-related protein 16-1 [K17890]
  rubcn (140353373): run domain Beclin-1 interacting and cysteine-rich containing protein [K19330]
  140347072: Rab5 GDP/GTP exchange factor [K20131]
  rabgef1l (140378424): Rab5 GDP/GTP exchange factor [K20131]
  osbpl2b (140362591): oxysterol-binding protein-related protein 2b isoform X1 [K20174]
  140362916: oxysterol-binding protein-related protein 2-like [K20174]
  vps11 (140361166): vacuolar protein sorting-associated protein 11 [K20179]
  vps16 (140365614): vacuolar protein sorting-associated protein 16 [K20180]
  vps18 (140356600): vacuolar protein sorting-associated protein 18 [K20181]
  vps33a (140346794): vacuolar protein sorting-associated protein 33A [K20182]
  vps39 (140370219): Vam6/Vps39-like protein vacuolar protein sorting-associated protein 39 [K20183]
  vps41 (140364725): vacuolar protein sorting-associated protein 41 [K20184]
  mon1a (140365478): vacuolar fusion protein MON1 [K20195]
  mon1bb (140365903): vacuolar fusion protein MON1 [K20195]
  140376649: autophagy-related protein 16-2 [K20868]
  uvrag (140361098): UV radiation resistance-associated gene protein [K21249]
  cybb (140348531): NADPH oxidase 2 [K21421; EC 1.-.-.-]
  hvcn1 (140350687): voltage-gated hydrogen channel 1 [K22644]
  dnm2a (140358387): dynamin 2 [K23484; EC 3.6.5.5]
  140378137: dynamin 2 [K23484; EC 3.6.5.5]
  bpifcl (140362648): bactericidal permeability-increasing protein [K25374]
  140365330: bactericidal permeability-increasing protein [K25374]
  ccz1 (140369098): vacuolar fusion protein CCZ1, animal type [K27045]
  gapvd1 (140347237): GTPase-activating protein and VPS9 domain-containing protein 1 [K27566]

This pathway is Phagosome - Eucyclogobius newberryi (tidewater goby).
KEGG pathway eny04145
Class: Cellular Processes > Transport and catabolism

Phagocytosis is the process of taking in relatively large particles by a cell, and is a central mechanism in the tissue remodeling, inflammation, and defense against infectious agents. A phagosome is formed when the specific receptors on the phagocyte surface recognize ligands on the particle surface. After formation, nascent phagosomes progressively acquire digestive characteristics. This maturation of phagosomes involves regulated interaction with the other membrane organelles, including recycling endosomes, late endosomes and lysosomes. The fusion of phagosomes and lysosomes releases toxic products that kill most bacteria and degrade them into fragments. However, some bacteria have strategies to escape the bactericidal mechanisms associated with phagocytosis and survive within host phagocytes.
